# Mitophagy - animal - Herpailurus yagouaroundi (jaguarundi)
KEGG pathway pyu04137
Organism: Herpailurus yagouaroundi (jaguarundi) (Eukaryotes > Animals > Mammals > Carnivora)
Projected from a reference pathway through KEGG orthologs, so not all of it need apply to this organism.
Class: Cellular Processes > Transport and catabolism

[Interactions and regulation (reference wiring, genes placed by orthology)]
AMFR activates the complex of UBA52 group (UBA52, RPS27A, 121024997 [RP-S27Ae], 121026147 [RP-S27Ae]) + MFN1 group (MFN1, MFN2, RHOT1, RHOT2, FKBP8, TOMM70) by ubiquitination.
SMURF2/SMURF1 activates the complex of UBA52 group + MFN1 group by ubiquitination.
TRAF2 activates the complex of UBA52 group + MFN1 group by ubiquitination.
AMBRA1 activates PINK1 and HUWE1.
PINK1 activates BCL2L1 by phosphorylation.
HUWE1 activates the complex of UBA52 group + MFN1 group by ubiquitination.
The complex of PINK1 + TOMM40L/TOMM40 + TOMM70 + TOMM20/TOMM20L + TOMM7 activates SIAH1/121025635 [SIAH1], ARIH1 and BECN2/BECN1.
The complex of PINK1 + TOMM40L/TOMM40 + TOMM70 + TOMM20/TOMM20L + TOMM7 activates PRKN by phosphorylation.
ARIH1 activates the complex of UBA52 group + MFN1 group by ubiquitination.
SIAH1/121025635 [SIAH1] activates the complex of UBA52 group + MFN1 group by ubiquitination.
PRKN activates the complex of UBA52 group + MFN1 group by ubiquitination.
PRKN inhibits MFN2.
MFN2 binds OPA1.
MUL1 activates the complex of UBA52 group + MFN1 group by ubiquitination.
TBK1 activates SQSTM1, CALCOCO2 and OPTN by phosphorylation.
CALCOCO2 binds GABARAPL2 group (GABARAPL2, GABARAP, GABARAPL1, MAP1LC3B, MAP1LC3A, MAP1LC3C, 121014983 [MAP1LC]).
SQSTM1 binds GABARAPL2 group.
OPTN binds GABARAPL2 group.
USP8 activates PRKN.
USP15 inhibits MFN1 group.
MFN1 group binds TAX1BP1, SQSTM1, CALCOCO2, OPTN and NBR1.
TAX1BP1 binds GABARAPL2 group.
NBR1 binds GABARAPL2 group.
USP30 inhibits MFN1 group.
CSNK2A1/CSNK2A2/CSNK2B inhibits FUNDC1 by phosphorylation.
FUNDC1 binds GABARAPL2 group.
SRC inhibits FUNDC1 by phosphorylation.
ULK1 activates FUNDC1, BNIP3 and BNIP3L/121027258 [BNIP3L] by phosphorylation.
BNIP3L/121027258 [BNIP3L] binds GABARAPL2 group.
BNIP3 binds GABARAPL2 group.
EIF2AK3 phosphorylates EIF2S1.
EIF2S1 activates ATF4.
ATF4 induces expression of PRKN.
HRAS group (HRAS, KRAS, NRAS, MRAS, RRAS, RRAS2) indirectly activates HIF1A.
HIF1A induces expression of BNIP3 and BNIP3L/121027258 [BNIP3L].
MAPK9/MAPK10/MAPK8 activates JUN by phosphorylation.
E2F1 induces expression of BNIP3.
RELA represses expression of BNIP3.
BCL2L13 binds GABARAPL2 group.
FKBP8 binds GABARAPL2 group.
MUL1 binds GABARAPL2 group.
SAMM50 binds GABARAPL2 group.
PHB2 binds GABARAPL2 group.
NLRX1 binds GABARAPL2 group.
MTX3/MTX1/MTX2 binds GABARAPL2 group.
FOXO3 activates CITED2.
CITED2 represses expression of BNIP3L/121027258 [BNIP3L].
SP1 induces expression of BNIP3L/121027258 [BNIP3L].
TP53 induces expression of BNIP3L/121027258 [BNIP3L].
RABGEF1 activates RAB5A/RAB5B/RAB5C.
The complex of MON1B/MON1A + CCZ1 activates RAB7A/RAB7B/121034964 [RAB7A].
PRKN indirectly activates MITF, TFEB and TFE3.
FIS1 activates TBC1D15/TBC1D17.
TBC1D15/TBC1D17 activates RAB7A/RAB7B/121034964 [RAB7A].

[Genes]
HRAS (121022826): GTPase HRas isoform X1 [K02833]
UBA52 (121011025): ubiquitin-60S ribosomal protein L40 [K02927]
RPS27A (121016283): ubiquitin-40S ribosomal protein S27a [K02977]
121024997: LOW QUALITY PROTEIN: ubiquitin-40S ribosomal protein S27a-like [K02977]
121026147: ubiquitin-40S ribosomal protein S27a-like [K02977]
CSNK2A1 (121012365): casein kinase II subunit alpha [K03097; EC 2.7.11.1]
CSNK2A2 (121045379): casein kinase II subunit alpha' [K03097; EC 2.7.11.1]
CSNK2B (121022378): casein kinase II subunit beta [K03115]
TRAF2 (121020261): TNF receptor-associated factor 2 isoform X1 [K03173; EC 2.3.2.27]
EIF2S1 (121031936): eukaryotic translation initiation factor 2 subunit 1 [K03237]
ATF4 (121040318): cyclic AMP-dependent transcription factor ATF-4 [K04374]
MAPK9 (121010516): mitogen-activated protein kinase 9 isoform X1 [K04440; EC 2.7.11.24]
MAPK10 (121033019): mitogen-activated protein kinase 10 isoform X1 [K04440; EC 2.7.11.24]
MAPK8 (121036923): mitogen-activated protein kinase 8 isoform X1 [K04440; EC 2.7.11.24]
JUN (121027214): transcription factor AP-1 [K04448]
TP53 (121015982): cellular tumor antigen p53 [K04451]
121025635: E3 ubiquitin-protein ligase SIAH1 [K04506; EC 2.3.2.27]
SIAH1 (121045253): E3 ubiquitin-protein ligase SIAH1 isoform X1 [K04506; EC 2.3.2.27]
PRKN (121013069): E3 ubiquitin-protein ligase parkin isoform X1 [K04556; EC 2.3.2.31]
BCL2L1 (121012341): bcl-2-like protein 1 [K04570]
SMURF2 (121015285): E3 ubiquitin-protein ligase SMURF2 [K04678; EC 2.3.2.26]
SMURF1 (121017436): E3 ubiquitin-protein ligase SMURF1 [K04678; EC 2.3.2.26]
SP1 (121038490): transcription factor Sp1 [K04684]
RELA (121023959): transcription factor p65 [K04735]
TBK1 (121040822): serine/threonine-protein kinase TBK1 isoform X1 [K05410; EC 2.7.11.10]
PINK1 (121022375): serine\/threonine-protein kinase PINK1, mitochondrial isoform X1 [K05688; EC 2.7.11.1]
SRC (121012223): proto-oncogene tyrosine-protein kinase Src isoform X1 [K05704; EC 2.7.10.2]
MFN2 (121021287): mitofusin-2 isoform X1 [K06030; EC 3.6.5.-]
SAMM50 (121040204): sorting and assembly machinery component 50 homolog [K07277]
KRAS (121038809): GTPase KRas isoform X1 [K07827]
NRAS (121027738): GTPase NRas [K07828]
RRAS (121018786): ras-related protein R-Ras isoform X1 [K07829]
RRAS2 (121018181): ras-related protein R-Ras2 isoform X1 [K07830]
MRAS (121033726): ras-related protein M-Ras isoform X1 [K07831]
RHOT1 (121017151): mitochondrial Rho GTPase 1 [K07870; EC 3.6.5.-]
RHOT2 (121019777): mitochondrial Rho GTPase 2 [K07871; EC 3.6.5.-]
RAB5A (121033616): ras-related protein Rab-5A [K07887]
RAB5B (121040953): ras-related protein Rab-5B [K07888]
RAB5C (121045014): ras-related protein Rab-5C [K07889]
RAB7A (121022539): ras-related protein Rab-7a [K07897; EC 3.6.5.2]
121034964: LOW QUALITY PROTEIN: ras-related protein Rab-7a-like [K07897; EC 3.6.5.2]
RAB7B (121021726): ras-related protein Rab-7b isoform X1 [K07898]
HIF1A (121031872): hypoxia-inducible factor 1-alpha [K08268]
BECN2 (121014984): beclin-2 [K08334]
BECN1 (121045044): beclin-1 isoform X1 [K08334]
GABARAPL2 (121009809): gamma-aminobutyric acid receptor-associated protein-like 2 isoform X1 [K08341]
GABARAP (121016026): gamma-aminobutyric acid receptor-associated protein [K08341]
GABARAPL1 (121038952): gamma-aminobutyric acid receptor-associated protein-like 1 [K08341]
EIF2AK3 (121044477): eukaryotic translation initiation factor 2-alpha kinase 3 isoform X1 [K08860; EC 2.7.11.1]
TFE3 (121025901): transcription factor E3 isoform X1 [K09105]
FOXO3 (121029870): forkhead box protein O3 [K09408]
MITF (121041362): microphthalmia-associated transcription factor [K09455]
FKBP8 (121011023): FK506-binding protein 8 [K09574; EC 5.2.1.8]
MAP1LC3B (121009907): microtubule-associated proteins 1A/1B light chain 3B [K10435]
MAP1LC3A (121012286): microtubule-associated proteins 1A/1B light chain 3A [K10435]
121014983: microtubule-associated proteins 1A\/1B light chain 3C-like [K10435]
MAP1LC3C (121015103): microtubule-associated proteins 1A/1B light chain 3C [K10435]
HUWE1 (121024799): E3 ubiquitin-protein ligase HUWE1 [K10592; EC 2.3.2.26]
AMFR (121045328): E3 ubiquitin-protein ligase AMFR [K10636; EC 2.3.2.36]
TOMM40L (121015479): mitochondrial import receptor subunit TOM40B isoform X1 [K11518]
TOMM40 (121018582): mitochondrial import receptor subunit TOM40 homolog [K11518]
USP8 (121041689): ubiquitin carboxyl-terminal hydrolase 8 [K11839; EC 3.4.19.12]
USP30 (121010189): ubiquitin carboxyl-terminal hydrolase 30 isoform X1 [K11851; EC 3.4.19.12]
ARIH1 (121041956): ariadne-1 [K11968; EC 2.3.2.31]
NLRX1 (121035508): NLR family member X1 isoform X1 [K12653]
VCP (121034622): transitional endoplasmic reticulum ATPase isoform X1 [K13525]
SQSTM1 (121010520): sequestosome-1 isoform X1 [K14381]
BNIP3 (121037403): BCL2/adenovirus E1B 19 kDa protein-interacting protein 3 [K15464]
121027258: LOW QUALITY PROTEIN: BCL2\/adenovirus E1B 19 kDa protein-interacting protein 3-like [K15465]
BNIP3L (121039829): BCL2\/adenovirus E1B 19 kDa protein-interacting protein 3-like isoform X1 [K15465]
BCL2L13 (121021994): Bcl-2-like protein 13 [K15485]
TFEB (121029435): transcription factor EB isoform X1 [K15590]
MUL1 (121022358): E3 ubiquitin-protein ligase MUL1 [K15688; EC 2.3.2.27]
OPA1 (121036439): optic atrophy protein 1 [K17079; EC 3.6.5.5]
PHB2 (121021915): prohibitin-2 isoform X1 [K17081]
E2F1 (121012039): transcription factor E2F1 [K17454]
TOMM70 (121036157): mitochondrial import receptor subunit TOM70 [K17768]
TOMM20 (121023195): mitochondrial import receptor subunit TOM20 homolog isoform X1 [K17770]
TOMM20L (121031833): LOW QUALITY PROTEIN: TOMM20-like protein 1 [K17770]
TOMM7 (121028635): mitochondrial import receptor subunit TOM7 homolog [K17771]
MTX3 (121013941): metaxin [K17776]
MTX1 (121015645): metaxin [K17776]
MTX2 (121030745): metaxin [K17776]
ATG9B (121022953): autophagy-related protein 9B isoform X1 [K17907]
ATG9A (121031096): autophagy-related protein 9A [K17907]
FIS1 (121017667): mitochondrial fission 1 protein [K17969]
AMBRA1 (121043470): activating molecule in BECN1-regulated autophagy protein 1 isoform X1 [K17985]
FUNDC1 (121026127): FUN14 domain-containing protein 1 [K17986]
NBR1 (121045060): next to BRCA1 gene 1 protein isoform X1 [K17987]
TBC1D17 (121018797): TBC1 domain family member 17 isoform X1 [K19945]
OPTN (121014807): optineurin isoform X1 [K19946]
RABGEF1 (121017780): rab5 GDP\/GTP exchange factor isoform X1 [K20131]
TBC1D15 (121040738): TBC1 domain family member 15 isoform X1 [K20168]
MON1B (121009821): vacuolar fusion protein MON1 homolog B [K20195]
MON1A (121011220): vacuolar fusion protein MON1 homolog A isoform X1 [K20195]
USP15 (121040838): ubiquitin carboxyl-terminal hydrolase 15 isoform X1 [K21343; EC 3.4.19.12]
TAX1BP1 (121028561): tax1-binding protein 1 isoform X1 [K21347]
CALCOCO2 (121044832): calcium-binding and coiled-coil domain-containing protein 2 isoform X1 [K21348]
MFN1 (121034021): mitofusin 1 [K21356; EC 3.6.5.-]
ULK1 (121022734): serine/threonine-protein kinase ULK1 [K21357; EC 2.7.11.1]
CITED2 (121013380): Cbp/p300-interacting transactivator 2 [K21361]
CCZ1 (121017571): vacuolar fusion protein CCZ1 homolog [K27045]
